Phytohormone action > salicylic acid > biosynthesis
Manihot esculenta, MapMan bin assignment (MapMan store resource 540)

Identifier: 11.8.1
Parent bin: Phytohormone action > salicylic acid
Child terms with annotated genes: Phytohormone action > salicylic acid > biosynthesis > isochorismate synthase (1)

Phytohormone action > salicylic acid > biosynthesis > isochorismate synthase (1):
- LOC110630691 (isochorismate synthase 2, chloroplastic)
